ecModel (Yeast-Species-GEMs, ec_Tetrapisispora_blattae_GEM): Biosynthesis of unsaturated fatty acids
Organism: Henningerozyma blattae
83 reactions and 9 genes.

1. acetyl-CoA C-acyltransferase (palmitoyl-CoA), EC 2.3.1.16
   3-oxooctadecanoyl-CoA + coenzyme A => acetyl-CoA + palmitoyl-CoA  (peroxisome)
   Genes: POT1

2. acyl-CoA oxidase (hexadecanoyl-CoA), EC 1.3.3.6
   oxygen + palmitoyl-CoA => hexadec-2-enoyl-CoA + hydrogen peroxide  (peroxisome)
   Genes: POX1

3. peroxisomal acyl-CoA thioesterase, EC 3.1.2.2
   H2O + palmitoyl-CoA => coenzyme A + H+ + palmitate  (peroxisome)
   Genes: TES1

4. acetyl-CoA C-acyltransferase (tetracosanoyl-CoA), EC 2.3.1.16
   3-oxohexacosanoyl-CoA + coenzyme A => acetyl-CoA + tetracosanoyl-CoA  (peroxisome)
   Genes: POT1

5. acyl-CoA oxidase (tetracosanoyl-CoA), EC 1.3.3.6
   oxygen + tetracosanoyl-CoA => hydrogen peroxide + trans-tetracos-2-enoyl-CoA  (peroxisome)
   Genes: POX1

6. acetyl-CoA C-acyltransferase (myristoyl-CoA), EC 2.3.1.16
   3-oxopalmitoyl-CoA + coenzyme A => acetyl-CoA + myristoyl-CoA  (peroxisome)
   Genes: POT1

7. acyl-CoA oxidase (tetradecanoyl-CoA), EC 1.3.3.6
   myristoyl-CoA + oxygen => hydrogen peroxide + trans-tetradec-2-enoyl-CoA  (peroxisome)
   Genes: POX1

8. peroxisomal acyl-CoA thioesterase, EC 3.1.2.2
   H2O + myristoyl-CoA => coenzyme A + H+ + myristate  (peroxisome)
   Genes: TES1

9. acetyl-CoA C-acyltransferase (lauroyl-CoA), EC 2.3.1.16
   3-oxotetradecanoyl-CoA + coenzyme A => acetyl-CoA + lauroyl-CoA  (peroxisome)
   Genes: POT1

10. acyl-CoA oxidase (dodecanoyl-CoA), EC 1.3.3.6
   lauroyl-CoA + oxygen => hydrogen peroxide + trans-dodec-2-enoyl-CoA  (peroxisome)
   Genes: POX1

11. peroxisomal acyl-CoA thioesterase, EC 3.1.2.2
   H2O + lauroyl-CoA => coenzyme A + H+ + laurate  (peroxisome)
   Genes: TES1

12. acetyl-CoA C-acyltransferase (octanoyl-CoA), EC 2.3.1.16
   3-oxodecanoyl-CoA + coenzyme A => acetyl-CoA + octanoyl-CoA  (peroxisome)
   Genes: POT1

13. peroxisomal acyl-CoA thioesterase, EC 3.1.2.2
   H2O + octanoyl-CoA => coenzyme A + H+ + octanoate  (peroxisome)
   Genes: TES1

14. acyl-CoA oxidase (octanoyl-CoA), EC 1.3.3.6
   octanoyl-CoA + oxygen => hydrogen peroxide + trans-oct-2-enoyl-CoA  (peroxisome)
   Genes: POX1

15. acetyl-CoA C-acyltransferase (decanoyl-CoA), EC 2.3.1.16
   3-oxolauroyl-CoA + coenzyme A => acetyl-CoA + decanoyl-CoA  (peroxisome)
   Genes: POT1

16. acyl-CoA oxidase (decanoyl-CoA), EC 1.3.3.6
   decanoyl-CoA + oxygen => hydrogen peroxide + trans-dec-2-enoyl-CoA  (peroxisome)
   Genes: POX1

17. peroxisomal acyl-CoA thioesterase, EC 3.1.2.2
   decanoyl-CoA + H2O => coenzyme A + decanoate + H+  (peroxisome)
   Genes: TES1

18. acyl-CoA oxidase (hexacosanoyl-CoA), EC 1.3.3.6
   hexacosanoyl-CoA + oxygen => hydrogen peroxide + trans-hexacos-2-enoyl-CoA  (peroxisome)
   Genes: POX1

19. 3-oxoacyl-ACP reductase (3-hydroxybutanoyl-ACP), EC 1.1.1.100
   H+ + NADPH + acetoacetyl-ACP => NADP(+) + 3-hydroxybutanoyl-ACP  (mitochondrion)
   Genes: OAR1

20. 3-oxoacyl-ACP reductase (3-hydroxyhexanoyl-ACP), EC 1.1.1.100
   H+ + NADPH + 3-oxo-hexanoyl-ACP => NADP(+) + 3-hydroxyhexanoyl-ACP  (mitochondrion)
   Genes: OAR1

21. 3-oxoacyl-ACP reductase (3-hydroxyoctanoyl-ACP), EC 1.1.1.100
   H+ + NADPH + 3-oxo-octanoyl-ACP => NADP(+) + 3-hydroxyoctanoyl-ACP  (mitochondrion)
   Genes: OAR1

22. peroxisomal acyl-CoA thioesterase (16:1), EC 3.1.2.2
   H2O + palmitoleoyl-CoA(4-) => coenzyme A + H+ + palmitoleate  (peroxisome)
   Genes: TES1

23. peroxisomal acyl-CoA thioesterase (18:1), EC 3.1.2.2
   H2O + oleoyl-CoA => coenzyme A + H+ + oleate  (peroxisome)
   Genes: TES1

24. acyl-CoA oxidase (palmitoleoyl-CoA), EC 1.3.3.6
   oxygen + palmitoleoyl-CoA(4-) => hydrogen peroxide + trans-2,cis-9-hexadecadienoyl-CoA  (peroxisome)
   Genes: POX1

25. acyl-CoA oxidase (oleoyl-CoA), EC 1.3.3.6
   oleoyl-CoA + oxygen => hydrogen peroxide + trans-2,cis-9-octadecadienoyl-CoA  (peroxisome)
   Genes: POX1

26. acetyl-CoA C-acyltransferase (acetyl-CoA), EC 2.3.1.16
   coenzyme A + acetoacetyl-CoA => 2 acetyl-CoA  (peroxisome)
   Genes: POT1

27. acetyl-CoA C-acyltransferase (butanoyl-CoA), EC 2.3.1.16
   coenzyme A + 3-oxohexanoyl-CoA => acetyl-CoA + butanoyl-CoA  (peroxisome)
   Genes: POT1

28. peroxisomal acyl-CoA thioesterase (4:0), EC 3.1.2.2
   H2O + butanoyl-CoA => coenzyme A + H+ + butyrate  (peroxisome)
   Genes: TES1

29. acyl-CoA oxidase (butanoyl-CoA), EC 1.3.3.6
   oxygen + butanoyl-CoA => hydrogen peroxide + but-2-enoyl-CoA  (peroxisome)
   Genes: POX1

30. acetyl-CoA C-acyltransferase (hexanoyl-CoA), EC 2.3.1.16
   coenzyme A + 3-oxooctanoyl-CoA => acetyl-CoA + hexanoyl-CoA  (peroxisome)
   Genes: POT1

31. peroxisomal acyl-CoA thioesterase (6:0), EC 3.1.2.2
   H2O + hexanoyl-CoA => coenzyme A + H+ + hexanoate  (peroxisome)
   Genes: TES1

32. acyl-CoA oxidase (hexanoyl-CoA), EC 1.3.3.6
   oxygen + hexanoyl-CoA => hydrogen peroxide + trans-hex-2-enoyl-CoA  (peroxisome)
   Genes: POX1

33. acetyl-CoA C-acyltransferase (stearoyl-CoA), EC 2.3.1.16
   coenzyme A + 3-oxoicosanoyl-CoA => acetyl-CoA + stearoyl-CoA  (peroxisome)
   Genes: POT1

34. acyl-CoA oxidase (octadecanoyl-CoA), EC 1.3.3.6
   oxygen + stearoyl-CoA => hydrogen peroxide + trans-octadec-2-enoyl-CoA  (peroxisome)
   Genes: POX1

35. peroxisomal acyl-CoA thioesterase, EC 3.1.2.2
   H2O + stearoyl-CoA => coenzyme A + H+ + stearate  (peroxisome)
   Genes: TES1

36. acetyl-CoA C-acyltransferase (icosanoyl-CoA), EC 2.3.1.16
   coenzyme A + 3-oxodocosanoyl-CoA => acetyl-CoA + icosanoyl-CoA  (peroxisome)
   Genes: POT1

37. acyl-CoA oxidase (icosanoyl-CoA), EC 1.3.3.6
   oxygen + icosanoyl-CoA => hydrogen peroxide + trans-icos-2-enoyl-CoA  (peroxisome)
   Genes: POX1

38. acetyl-CoA C-acyltransferase (docosanoyl-CoA), EC 2.3.1.16
   coenzyme A + 3-oxotetracosanoyl-CoA => acetyl-CoA + docosanoyl-CoA  (peroxisome)
   Genes: POT1

39. acyl-CoA oxidase (docosanoyl-CoA), EC 1.3.3.6
   oxygen + docosanoyl-CoA => hydrogen peroxide + trans-docos-2-enoyl-CoA  (peroxisome)
   Genes: POX1

40. acetyl-CoA C-acyltransferase (cis-tetradec-7-enoyl-CoA), EC 2.3.1.16
   coenzyme A + 3-oxo-cis-hexadec-9-enoyl-CoA => acetyl-CoA + cis-tetradec-7-enoyl-CoA  (peroxisome)
   Genes: POT1

41. acyl-CoA oxidase (cis-tetradec-7-enoyl-CoA), EC 1.3.3.6
   oxygen + cis-tetradec-7-enoyl-CoA => hydrogen peroxide + trans-2,cis-7-tetradecadienoyl-CoA  (peroxisome)
   Genes: POX1

42. acetyl-CoA C-acyltransferase (cis-dodec-5-enoyl-CoA), EC 2.3.1.16
   coenzyme A + 3-oxo-cis-tetradec-7-enoyl-CoA => acetyl-CoA + cis-dodec-5-enoyl-CoA  (peroxisome)
   Genes: POT1

43. acyl-CoA oxidase (cis-dodec-5-enoyl-CoA), EC 1.3.3.6
   oxygen + cis-dodec-5-enoyl-CoA => hydrogen peroxide + trans-2,cis-5-dodecadienoyl-CoA  (peroxisome)
   Genes: POX1

44. acetyl-CoA C-acyltransferase (cis-dec-3-enoyl-CoA), EC 2.3.1.16
   coenzyme A + 3-oxo-cis-dodec-5-enoyl-CoA => acetyl-CoA + cis-dec-3-enoyl-CoA  (peroxisome)
   Genes: POT1

45. acetyl-CoA C-acyltransferase (cis-hexadec-7-enoyl-CoA), EC 2.3.1.16
   coenzyme A + 3-oxo-cis-octadec-9-enoyl-CoA => acetyl-CoA + cis-hexadec-7-enoyl-CoA  (peroxisome)
   Genes: POT1

46. acyl-CoA oxidase (cis-hexadec-7-enoyl-CoA), EC 1.3.3.6
   oxygen + cis-hexadec-7-enoyl-CoA => hydrogen peroxide + trans-2,cis-7-hexadecadienoyl-CoA  (peroxisome)
   Genes: POX1

47. acetyl-CoA C-acyltransferase (cis-tetradec-5-enoyl-CoA), EC 2.3.1.16
   coenzyme A + 3-oxo-cis-hexadec-7-enoyl-CoA => acetyl-CoA + cis-tetradec-5-enoyl-CoA  (peroxisome)
   Genes: POT1

48. acyl-CoA oxidase (cis-tetradec-5-enoyl-CoA), EC 1.3.3.6
   oxygen + cis-tetradec-5-enoyl-CoA => hydrogen peroxide + trans-2,cis-5-tetradecadienoyl-CoA  (peroxisome)
   Genes: POX1

49. acetyl-CoA C-acyltransferase (cis-dodec-3-enoyl-CoA), EC 2.3.1.16
   coenzyme A + 3-oxo-cis-tetradec-5-enoyl-CoA => acetyl-CoA + cis-dodec-3-enoyl-CoA  (peroxisome)
   Genes: POT1

50. trans-2-enoyl-CoA reductase (n-C14:0CoA), EC 1.3.1.93
   H+ + NADPH + trans-tetradec-2-enoyl-CoA => myristoyl-CoA + NADP(+)  (endoplasmic reticulum membrane)
   Genes: TSC13

51. trans-2-enoyl-CoA reductase (n-C16:0CoA), EC 1.3.1.93
   H+ + NADPH + trans-hexadec-2-enoyl-CoA => palmitoyl-CoA + NADP(+)  (endoplasmic reticulum membrane)
   Genes: TSC13

52. elongase II (3-oxooctadecanoyl-CoA) (No1)
   malonyl-CoA [endoplasmic reticulum membrane] + H+ [endoplasmic reticulum membrane] + palmitoyl-CoA [endoplasmic reticulum membrane] + 3.8052e-05 prot_I2H9R8 [cytoplasm] => carbon dioxide [endoplasmic reticulum membrane] + coenzyme A [endoplasmic reticulum membrane] + 3-oxooctadecanoyl-CoA [endoplasmic reticulum membrane]
   Genes: ELO2

53. palmitoyl-CoA desaturase (n-C16:0CoA -> n-C16:1CoA), ER membrane (No1)
   H+ [endoplasmic reticulum membrane] + palmitoyl-CoA [endoplasmic reticulum membrane] + oxygen [endoplasmic reticulum membrane] + NADH [endoplasmic reticulum membrane] + 0.00055556 prot_I2H216 [cytoplasm] => 2 H2O [endoplasmic reticulum membrane] + palmitoleoyl-CoA(4-) [endoplasmic reticulum membrane] + NAD [endoplasmic reticulum membrane]
   Genes: OLE1

54. trans-2-enoyl-CoA reductase (n-C18:0CoA), EC 1.3.1.93
   H+ + NADPH + trans-octadec-2-enoyl-CoA => stearoyl-CoA + NADP(+)  (endoplasmic reticulum membrane)
   Genes: TSC13

55. elongase II or III (3-oxoicosanoyl-CoA) (arm)
   malonyl-CoA + H+ + stearoyl-CoA => pmet_r_2157  (endoplasmic reticulum membrane)
   Genes: ELO2 or ELO3

56. elongase II or III (3-oxoicosanoyl-CoA) (No1)
   3.8052e-05 prot_I2H9R8 [cytoplasm] + pmet_r_2157 [endoplasmic reticulum membrane] => carbon dioxide [endoplasmic reticulum membrane] + coenzyme A [endoplasmic reticulum membrane] + 3-oxoicosanoyl-CoA [endoplasmic reticulum membrane]
   Genes: ELO2

57. elongase II or III (3-oxoicosanoyl-CoA) (No2)
   pmet_r_2157 [endoplasmic reticulum membrane] + 3.8052e-05 prot_I2H980 [cytoplasm] => carbon dioxide [endoplasmic reticulum membrane] + coenzyme A [endoplasmic reticulum membrane] + 3-oxoicosanoyl-CoA [endoplasmic reticulum membrane]
   Genes: ELO3

58. stearoyl-CoA desaturase (n-C18:0CoA -> n-C18:1CoA), ER membrane (No1)
   H+ [endoplasmic reticulum membrane] + stearoyl-CoA [endoplasmic reticulum membrane] + oxygen [endoplasmic reticulum membrane] + NADH [endoplasmic reticulum membrane] + 0.00079365 prot_I2H216 [cytoplasm] => 2 H2O [endoplasmic reticulum membrane] + NAD [endoplasmic reticulum membrane] + oleoyl-CoA [endoplasmic reticulum membrane]
   Genes: OLE1

59. trans-2-enoyl-CoA reductase (n-C20:0CoA), EC 1.3.1.93
   H+ + NADPH + trans-icos-2-enoyl-CoA => icosanoyl-CoA + NADP(+)  (endoplasmic reticulum membrane)
   Genes: TSC13

60. elongase II or III (3-oxodocosanoyl-CoA) (arm)
   malonyl-CoA + H+ + icosanoyl-CoA => pmet_r_2158  (endoplasmic reticulum membrane)
   Genes: ELO2 or ELO3

61. elongase II or III (3-oxodocosanoyl-CoA) (No1)
   3.8052e-05 prot_I2H9R8 [cytoplasm] + pmet_r_2158 [endoplasmic reticulum membrane] => carbon dioxide [endoplasmic reticulum membrane] + coenzyme A [endoplasmic reticulum membrane] + 3-oxodocosanoyl-CoA [endoplasmic reticulum membrane]
   Genes: ELO2

62. elongase II or III (3-oxodocosanoyl-CoA) (No2)
   3.8052e-05 prot_I2H980 [cytoplasm] + pmet_r_2158 [endoplasmic reticulum membrane] => carbon dioxide [endoplasmic reticulum membrane] + coenzyme A [endoplasmic reticulum membrane] + 3-oxodocosanoyl-CoA [endoplasmic reticulum membrane]
   Genes: ELO3

63. trans-2-enoyl-CoA reductase (n-C22:0CoA), EC 1.3.1.93
   H+ + NADPH + trans-docos-2-enoyl-CoA => docosanoyl-CoA + NADP(+)  (endoplasmic reticulum membrane)
   Genes: TSC13

64. elongase II or III (3-oxotetracosanoyl-CoA) (arm)
   malonyl-CoA + H+ + docosanoyl-CoA => pmet_r_2159  (endoplasmic reticulum membrane)
   Genes: ELO2 or ELO3

65. elongase II or III (3-oxotetracosanoyl-CoA) (No1)
   3.8052e-05 prot_I2H9R8 [cytoplasm] + pmet_r_2159 [endoplasmic reticulum membrane] => carbon dioxide [endoplasmic reticulum membrane] + coenzyme A [endoplasmic reticulum membrane] + 3-oxotetracosanoyl-CoA [endoplasmic reticulum membrane]
   Genes: ELO2

66. elongase II or III (3-oxotetracosanoyl-CoA) (No2)
   3.8052e-05 prot_I2H980 [cytoplasm] + pmet_r_2159 [endoplasmic reticulum membrane] => carbon dioxide [endoplasmic reticulum membrane] + coenzyme A [endoplasmic reticulum membrane] + 3-oxotetracosanoyl-CoA [endoplasmic reticulum membrane]
   Genes: ELO3

67. trans-2-enoyl-CoA reductase (n-C24:0CoA), EC 1.3.1.93
   H+ + NADPH + trans-tetracos-2-enoyl-CoA => tetracosanoyl-CoA + NADP(+)  (endoplasmic reticulum membrane)
   Genes: TSC13

68. elongase III (3-oxohexacosanoyl-CoA) (No1)
   malonyl-CoA [endoplasmic reticulum membrane] + H+ [endoplasmic reticulum membrane] + tetracosanoyl-CoA [endoplasmic reticulum membrane] + 3.8052e-05 prot_I2H980 [cytoplasm] => carbon dioxide [endoplasmic reticulum membrane] + coenzyme A [endoplasmic reticulum membrane] + 3-oxohexacosanoyl-CoA [endoplasmic reticulum membrane]
   Genes: ELO3

69. trans-2-enoyl-CoA reductase (n-C26:0CoA), EC 1.3.1.93
   H+ + NADPH + trans-hexacos-2-enoyl-CoA => NADP(+) + hexacosanoyl-CoA  (endoplasmic reticulum membrane)
   Genes: TSC13

70. B-hydroxyacyl-CoA dehydratase (trans-tetradec-2-enoyl-CoA) (No1)
   (S)-3-hydroxytetradecanoyl-CoA [endoplasmic reticulum membrane] + 1.382e-10 prot_I2H147 [cytoplasm] => H2O [endoplasmic reticulum membrane] + trans-tetradec-2-enoyl-CoA [endoplasmic reticulum membrane]
   Genes: PHS1

71. B-hydroxyacyl-CoA dehydratase (trans-tetradec-2-enoyl-CoA) (reversible) (No1)
   H2O [endoplasmic reticulum membrane] + trans-tetradec-2-enoyl-CoA [endoplasmic reticulum membrane] + 1.382e-10 prot_I2H147 [cytoplasm] => (S)-3-hydroxytetradecanoyl-CoA [endoplasmic reticulum membrane]
   Genes: PHS1

72. B-hydroxyacyl-CoA dehydratase (trans-hexadec-2-enoyl-CoA) (No1)
   (S)-3-hydroxypalmitoyl-CoA [endoplasmic reticulum membrane] + 1.382e-10 prot_I2H147 [cytoplasm] => H2O [endoplasmic reticulum membrane] + trans-hexadec-2-enoyl-CoA [endoplasmic reticulum membrane]
   Genes: PHS1

73. B-hydroxyacyl-CoA dehydratase (trans-hexadec-2-enoyl-CoA) (reversible) (No1)
   H2O [endoplasmic reticulum membrane] + trans-hexadec-2-enoyl-CoA [endoplasmic reticulum membrane] + 1.382e-10 prot_I2H147 [cytoplasm] => (S)-3-hydroxypalmitoyl-CoA [endoplasmic reticulum membrane]
   Genes: PHS1

74. B-hydroxyacyl-CoA dehydratase (trans-octadec-2-enoyl-CoA) (No1)
   3-hydroxyoctadecanoyl-CoA [endoplasmic reticulum membrane] + 1.382e-10 prot_I2H147 [cytoplasm] => H2O [endoplasmic reticulum membrane] + trans-octadec-2-enoyl-CoA [endoplasmic reticulum membrane]
   Genes: PHS1

75. B-hydroxyacyl-CoA dehydratase (trans-octadec-2-enoyl-CoA) (reversible) (No1)
   H2O [endoplasmic reticulum membrane] + trans-octadec-2-enoyl-CoA [endoplasmic reticulum membrane] + 1.382e-10 prot_I2H147 [cytoplasm] => 3-hydroxyoctadecanoyl-CoA [endoplasmic reticulum membrane]
   Genes: PHS1

76. B-hydroxyacyl-CoA dehydratase (trans-icos-2-enoyl-CoA) (No1)
   3-hydroxyicosanoyl-CoA [endoplasmic reticulum membrane] + 1.382e-10 prot_I2H147 [cytoplasm] => H2O [endoplasmic reticulum membrane] + trans-icos-2-enoyl-CoA [endoplasmic reticulum membrane]
   Genes: PHS1

77. B-hydroxyacyl-CoA dehydratase (trans-icos-2-enoyl-CoA) (reversible) (No1)
   H2O [endoplasmic reticulum membrane] + trans-icos-2-enoyl-CoA [endoplasmic reticulum membrane] + 1.382e-10 prot_I2H147 [cytoplasm] => 3-hydroxyicosanoyl-CoA [endoplasmic reticulum membrane]
   Genes: PHS1

78. B-hydroxyacyl-CoA dehydratase (trans-docos-2-enoyl-CoA) (No1)
   3-hydroxydocosanoyl-CoA [endoplasmic reticulum membrane] + 1.382e-10 prot_I2H147 [cytoplasm] => H2O [endoplasmic reticulum membrane] + trans-docos-2-enoyl-CoA [endoplasmic reticulum membrane]
   Genes: PHS1

79. B-hydroxyacyl-CoA dehydratase (trans-docos-2-enoyl-CoA) (reversible) (No1)
   H2O [endoplasmic reticulum membrane] + trans-docos-2-enoyl-CoA [endoplasmic reticulum membrane] + 1.382e-10 prot_I2H147 [cytoplasm] => 3-hydroxydocosanoyl-CoA [endoplasmic reticulum membrane]
   Genes: PHS1

80. B-hydroxyacyl-CoA dehydratase (trans-tetracos-2-enoyl-CoA) (No1)
   3-hydroxytetracosanoyl-CoA [endoplasmic reticulum membrane] + 1.382e-10 prot_I2H147 [cytoplasm] => H2O [endoplasmic reticulum membrane] + trans-tetracos-2-enoyl-CoA [endoplasmic reticulum membrane]
   Genes: PHS1

81. B-hydroxyacyl-CoA dehydratase (trans-tetracos-2-enoyl-CoA) (reversible) (No1)
   H2O [endoplasmic reticulum membrane] + trans-tetracos-2-enoyl-CoA [endoplasmic reticulum membrane] + 1.382e-10 prot_I2H147 [cytoplasm] => 3-hydroxytetracosanoyl-CoA [endoplasmic reticulum membrane]
   Genes: PHS1

82. B-hydroxyacyl-CoA dehydratase (trans-hexacos-2-enoyl-CoA) (No1)
   (S)-3-hydroxyhexacosanoyl-CoA [endoplasmic reticulum membrane] + 1.382e-10 prot_I2H147 [cytoplasm] => H2O [endoplasmic reticulum membrane] + trans-hexacos-2-enoyl-CoA [endoplasmic reticulum membrane]
   Genes: PHS1

83. B-hydroxyacyl-CoA dehydratase (trans-hexacos-2-enoyl-CoA) (reversible) (No1)
   H2O [endoplasmic reticulum membrane] + trans-hexacos-2-enoyl-CoA [endoplasmic reticulum membrane] + 1.382e-10 prot_I2H147 [cytoplasm] => (S)-3-hydroxyhexacosanoyl-CoA [endoplasmic reticulum membrane]
   Genes: PHS1